Organism: Fusarium denticulatum. Proteins placed by automatic annotation (unreviewed entries).

Member: very-long-chain (3R)-3-hydroxyacyl-CoA dehydratase (EC 4.2.1.134). Genes: FDENT_9928 (A0A8H5TTC3), FDENT_2351 (A0A8H5XG34)
  a very-long-chain (3R)-3-hydroxyacyl-CoA = a very-long-chain (2E)-enoyl-CoA + H2O [RHEA:45812]
Member: very-long-chain 3-oxoacyl-CoA reductase (EC 1.1.1.330). Genes: FDENT_3454 (A0A8H5XCU4)
  a very-long-chain (3R)-3-hydroxyacyl-CoA + NADP(+) = a very-long-chain 3-oxoacyl-CoA + NADPH + H(+) [RHEA:48680]

Pathway: fatty acid biosynthesis (lipid metabolism) in Fusarium denticulatum.
